Organism: Pisum sativum
Source: MapMan bin assignment (PLAZA 5.0)

Genes assigned to this bin (1):
- Psat7g123960

MapMan bin: Nutrient uptake > nitrogen assimilation > nitrate assimilation > nitrite reductase
Identifier: 25.1.3.2
Parent bin: Nutrient uptake > nitrogen assimilation > nitrate assimilation
